Carbon fixation pathways in prokaryotes - Ferrigenium kumadai
KEGG pathway fku00720
Organism: Ferrigenium kumadai (Prokaryotes > Bacteria > Betaproteobacteria > Ferrigenium)
Projected from a reference pathway through KEGG orthologs, so not all of it need apply to this organism.
Class: Metabolism > Energy metabolism

Carbon fixation is an important pathway for autotrophs living in various environments. Plants and cyanobacteria fix CO2 as organic compounds using solar energy mainly by the reductive pentose phosphate cycle (also called Calvin cycle, Calvin-Benson cycle, or Calvin-Benson-Bassham cycle). There are, at least, five additional carbon fixation pathways known to exist in autotrophic bacteria and archaea, which differ in reducing compounds, energy source, and oxygen sensitivity of enzymes. (i) The reductive citric acid cycle (Arnon-Buchanan cycle) is found in microaerophiles and anaerobes, such as green sulfur bacteria. In one complete turn of this cycle, four molecules of CO2 are fixed by the enzymes that are sensitive to oxygen, resulting in the production of one molecule of oxaloacetate, which is itself an intermediate of the cycle. (ii) The reductive acetyl-CoA pathway (Wood-Ljungdahl pathway) is found in strictly anaerobic bacteria and archaea (Proteobacteria, Planctomycetes, Spirochaetes, and Euryarchaeota), some of which are methane-forming. A bifunctional enzyme, carbon monoxide dehydrogenase/acetyl-CoA synthase, catalyzes the reactions from CO2 to CO and from CO2 to a methyl group, and then to generate acetyl-CoA. (iii) The 3-hydroxypropionate bicycle is found in some green non-sulphur bacteria of the family Chloroflexaceae. In one complete turn of this bicycle, three molecules of bicarbonate are converted into one molecule of pyruvate. In addition, this bicycle provides the secondary benefit of useful intermediates for biosynthesis: acetyl-CoA, glyoxylate, and succinyl-CoA. (iv) The hydroxypropionate-hydroxybutyrate cycle is found in aerobic Crenarchaeota, Acidianus, Metallosphaera, and Sulfolobales. Some of the intermediates and the carboxylation reactions are the same as in the 3-hydroxypropionate bicycle. One complete turn of this cycle generates two molecules of acetyl-CoA, one of which is reutilized in the the cycle and the other is removed for cell material biosynthesis. (v) The dicarboxylate-hydroxybutyrate cycle was named after its intermediates: succinate (a kind of dicarboxylate) and hydroxybutyrate. This cycle has been found only in Ignicoccus hospitals, a strictly anaerobic hyperthermophilic archaea. Recent genome study suggests that this cycle may exist in Desulfurococcales (to which Ignicoccus belongs) and Thermoproteales (a taxon close to the origin of archaea). The first half of the cycle, from acetyl-CoA to succinate-CoA, corresponds to the reductive citric acid cycle and the latter half of the cycle, from succinate-CoA to two molecules of acetyl-CoA, corresponds to the hydroxypropionate-hydroxybutyrate cycle.

## Reductive citrate cycle (Arnon-Buchanan cycle) (module M00173, partly present)
(1) Acetyl-CoA => Pyruvate. 2 Reduced ferredoxin + Acetyl-CoA + CO2 + 2 H+ <=> 2 Oxidized ferredoxin + Pyruvate + CoA (R01196, EC 1.2.7.1, 1.2.7.11). Catalysed by pyruvate ferredoxin oxidoreductase alpha subunit: porA (FGKAn22_11190); pyruvate ferredoxin oxidoreductase beta subunit: FGKAn22_11200; pyruvate ferredoxin oxidoreductase gamma subunit: FGKAn22_11180; 2-oxoglutarate/2-oxoacid ferredoxin oxidoreductase subunit alpha: FGKAn22_13650; 2-oxoglutarate/2-oxoacid ferredoxin oxidoreductase subunit beta: FGKAn22_13660; pyruvate-ferredoxin/flavodoxin oxidoreductase: FGKAn22_01720. Alternatively: Pyruvate + CoA + Oxidized flavodoxin <=> Acetyl-CoA + CO2 + Reduced flavodoxin (R10866, EC 1.2.8.1). Catalysed by pyruvate-ferredoxin/flavodoxin oxidoreductase: FGKAn22_01720.
(2) Pyruvate => Phosphoenolpyruvate. ATP + Pyruvate + H2O <=> AMP + Phosphoenolpyruvate + Orthophosphate (R00199, EC 2.7.9.2). Catalysed by pyruvate, water dikinase: ppsA_1 (FGKAn22_01790), ppsA_2 (FGKAn22_12190). Alternatively: ATP + Pyruvate + Orthophosphate <=> AMP + Phosphoenolpyruvate + Diphosphate (R00206, EC 2.7.9.1). Catalysed by pyruvate, orthophosphate dikinase: FGKAn22_22880.
(3) Phosphoenolpyruvate => Oxaloacetate. Orthophosphate + Oxaloacetate <=> H2O + Phosphoenolpyruvate + CO2 (R00345, EC 4.1.1.31). Catalysed by phosphoenolpyruvate carboxylase: ppc (FGKAn22_02900).
(4) Oxaloacetate => (S)-Malate. (S)-Malate + NAD+ <=> Oxaloacetate + NADH + H+ (R00342, EC 1.1.1.37). Catalysed by malate dehydrogenase: mdh (FGKAn22_13640).
(5) (S)-Malate <=> Fumarate. (S)-Malate <=> Fumarate + H2O (R01082, EC 4.2.1.2). Catalysed by fumarate hydratase, class II: fumC (FGKAn22_10060).
(6) Fumarate <=> Succinate. Quinone + Succinate <=> Hydroquinone + Fumarate (R02164, EC 1.3.5.1). Catalysed by succinate dehydrogenase flavoprotein subunit: sdhA (FGKAn22_13590); succinate dehydrogenase iron-sulfur subunit: sdhB (FGKAn22_13580); succinate dehydrogenase cytochrome b subunit: sdhC (FGKAn22_13610); succinate dehydrogenase membrane anchor subunit: sdhD (FGKAn22_13600).
(7) Succinate => Succinyl-CoA. ATP + Succinate + CoA <=> ADP + Orthophosphate + Succinyl-CoA (R00405, EC 6.2.1.5). Catalysed by succinyl-CoA synthetase alpha subunit: sucD (FGKAn22_17410); succinyl-CoA synthetase beta subunit: sucC (FGKAn22_17420).
(8) Succinyl-CoA => 2-Oxoglutarate. 2 Reduced ferredoxin + Succinyl-CoA + CO2 + 2 H+ <=> 2 Oxidized ferredoxin + 2-Oxoglutarate + CoA (R01197, EC 1.2.7.11, 1.2.7.3). Catalysed by 2-oxoglutarate/2-oxoacid ferredoxin oxidoreductase subunit alpha: FGKAn22_13650; 2-oxoglutarate/2-oxoacid ferredoxin oxidoreductase subunit beta: FGKAn22_13660.
(9) 2-Oxoglutarate => Isocitrate. Isocitrate + NADP+ <=> 2-Oxoglutarate + CO2 + NADPH + H+ (R00267, EC 1.1.1.42). Catalysed by isocitrate dehydrogenase: icd (FGKAn22_05400).
(10) Isocitrate => cis-Aconitate. Isocitrate <=> cis-Aconitate + H2O (R01900, EC 4.2.1.3). Catalysed by aconitate hydratase: rpfA (FGKAn22_10070).
(11) cis-Aconitate => Citrate. Citrate <=> cis-Aconitate + H2O (R01325, EC 4.2.1.3). Catalysed by aconitate hydratase: rpfA.
(12) Citrate => (3S)-Citryl-CoA. Reaction R01322. No gene is listed for this step.
(13) (3S)-Citryl-CoA => Oxaloacetate + Acetyl-CoA. Reaction R00354. No gene is listed for this step.

## Further reactions
- Acetyl-CoA => Malonyl-CoA. ATP + Acetyl-CoA + HCO3- <=> ADP + Orthophosphate + Malonyl-CoA (R00742, EC 6.4.1.2). Catalysed by acetyl-CoA carboxylase, biotin carboxylase subunit: accC (FGKAn22_22840); acetyl-CoA carboxylase carboxyl transferase subunit alpha: accA (FGKAn22_15370); acetyl-CoA carboxylase carboxyl transferase subunit beta: accD (FGKAn22_08460); acetyl-CoA carboxylase biotin carboxyl carrier protein: fabE (FGKAn22_22830).
- 10-Formyltetrahydrofolate => 5,10-Methenyltetrahydrofolate. 5,10-Methenyltetrahydrofolate + H2O <=> 10-Formyltetrahydrofolate + H+ (R01655, EC 3.5.4.9). Catalysed by methylenetetrahydrofolate dehydrogenase (NADP+) / methenyltetrahydrofolate cyclohydrolase: folD1 (FGKAn22_09370).
- 5,10-Methenyltetrahydrofolate => 5,10-Methylenetetrahydrofolate. 5,10-Methylenetetrahydrofolate + NADP+ <=> 5,10-Methenyltetrahydrofolate + NADPH (R01220, EC 1.5.1.5). Catalysed by methylenetetrahydrofolate dehydrogenase (NADP+) / methenyltetrahydrofolate cyclohydrolase: folD1.
- 5,10-Methylenetetrahydrofolate => 5-Methyltetrahydrofolate. 5-Methyltetrahydrofolate + NAD+ <=> 5,10-Methylenetetrahydrofolate + NADH + H+ (R07168, EC 1.5.1.54). Catalysed by methylenetetrahydrofolate reductase (NADH): metF (FGKAn22_02060).
- Acetyl phosphate <=> Acetate. ATP + Acetate <=> ADP + Acetyl phosphate (R00315, EC 2.7.2.1). Catalysed by acetate kinase: FGKAn22_05750.
- Acetate => Acetyl-CoA. ATP + Acetate + CoA <=> AMP + Diphosphate + Acetyl-CoA (R00235, EC 6.2.1.1). Catalysed by acetyl-CoA synthetase: acsA (FGKAn22_09250).
